A KEGG organism pathway
Organism: Methylibium sp. Pch-M (Prokaryotes > Bacteria > Betaproteobacteria > Methylibium)
Derived from the reference map by orthology, which does not show that the pathway is active here.
Only part of this genome's gene assignments is listed here.

[Reactions]
  L-Formylkynurenine => L-Kynurenine. L-Formylkynurenine + H2O <=> Formate + L-Kynurenine (R01959, EC 3.5.1.9). Catalysed by arylformamidase: C1M51_07930.
  2-Aminomuconate semialdehyde => 2-Aminomuconate. 2-Aminomuconate semialdehyde + NAD+ + H2O <=> 2-Aminomuconate + H+ + NADH (R03889, EC 1.2.1.32). Catalysed by aminomuconate-semialdehyde/2-hydroxymuconate-6-semialdehyde dehydrogenase: C1M51_06465, C1M51_15410.
  5-Hydroxy-L-tryptophan => Serotonin. 5-Hydroxy-L-tryptophan <=> Serotonin + CO2 (R02701, EC 4.1.1.28). Catalysed by aromatic-L-amino-acid/L-tryptophan decarboxylase: C1M51_06520.
  L-Tryptophan => Tryptamine. L-Tryptophan <=> Tryptamine + CO2 (R00685, EC 4.1.1.105, 4.1.1.28). Catalysed by aromatic-L-amino-acid/L-tryptophan decarboxylase: C1M51_06520.
  3-Hydroxyanthranilate => Cinnavalininate. 2 3-Hydroxyanthranilate + 4 Oxygen <=> Cinnavalininate + 2 Superoxide + 2 Hydrogen peroxide + 2 H+ (R02670, EC 1.11.1.21). Catalysed by catalase-peroxidase: katG (C1M51_08585).
  Indole-3-acetaldehyde => Indole-3-acetate. Indole-3-acetaldehyde + NAD+ + H2O <=> Indole-3-acetate + NADH + H+ (R02678, EC 1.2.1.3). Catalysed by aldehyde dehydrogenase (NAD+): C1M51_15225.
  (Indol-3-yl)acetamide => Indole-3-acetate. (Indol-3-yl)acetamide + H2O <=> Indole-3-acetate + Ammonia (R03096, EC 3.5.1.4). Catalysed by amidase: C1M51_04340, C1M51_07935.
  3-Indoleacetonitrile => Indole-3-acetate. 3-Indoleacetonitrile + 2 H2O <=> Indole-3-acetate + Ammonia (R03093, EC 3.5.5.1). Catalysed by nitrilase: C1M51_04285, C1M51_07255.
  Formylanthranilate => Anthranilate. Formylanthranilate + H2O <=> Formate + Anthranilate (R00988, EC 3.5.1.9). Catalysed by arylformamidase: C1M51_07930.
  2-Oxoadipate => Glutaryl-CoA. 2-Oxoadipate + CoA + NAD+ <=> Glutaryl-CoA + CO2 + NADH + H+ (R01933, EC 1.2.1.-). Catalysed by dihydrolipoyl dehydrogenase: C1M51_16200, lpdA (C1M51_17070), lpdA (C1M51_17555); 2-oxoglutarate dehydrogenase E2 component (dihydrolipoamide succinyltransferase): C1M51_17545.
  Glutaryl-CoA => Crotonoyl-CoA. Glutaryl-CoA + Electron-transferring flavoprotein <=> Crotonoyl-CoA + Reduced electron-transferring flavoprotein + CO2 (R02488, EC 1.3.8.6). Catalysed by glutaryl-CoA dehydrogenase: C1M51_05465.
  Crotonoyl-CoA => (S)-3-Hydroxybutanoyl-CoA. (S)-3-Hydroxybutanoyl-CoA <=> Crotonoyl-CoA + H2O (R03026, EC 4.2.1.17). Catalysed by enoyl-CoA hydratase: C1M51_12100.
  Acetoacetyl-CoA => Acetyl-CoA. 2 Acetyl-CoA <=> CoA + Acetoacetyl-CoA (R00238, EC 2.3.1.9). Catalysed by acetyl-CoA C-acetyltransferase: C1M51_00525, C1M51_06660, C1M51_18280, C1M51_18685.
  5-Hydroxy-N-formylkynurenine => 5-Hydroxykynurenine. 5-Hydroxy-N-formylkynurenine + H2O <=> 5-Hydroxykynurenine + Formate (R04911, EC 3.5.1.9). Catalysed by arylformamidase: C1M51_07930.
  5-Hydroxykynurenine => 5-Hydroxykynurenamine. 5-Hydroxykynurenamine + CO2 <=> 5-Hydroxykynurenine (R04909, EC 4.1.1.28). Catalysed by aromatic-L-amino-acid/L-tryptophan decarboxylase: C1M51_06520.
  5-Hydroxyindoleacetaldehyde => 5-Hydroxyindoleacetate. 5-Hydroxyindoleacetaldehyde + NAD+ + H2O <=> 5-Hydroxyindoleacetate + H+ + NADH (R04903, EC 1.2.1.3). Catalysed by aldehyde dehydrogenase (NAD+): C1M51_15225.

This pathway is Tryptophan metabolism - Methylibium sp. Pch-M.
KEGG pathway metp00380
Class: Metabolism > Amino acid metabolism
